GDP-mannose metabolism

Organism: Phaseolus vulgaris
Source: Plant Reactome R-PVU-1119628

Inferred computationally, by protein orthology, from the curated rice pathway; names of forms and residue numbers follow that pathway's proteins.

Parent pathway: Carbohydrate metabolism

Steps in order:

Step 1: Mannokinase
Inputs: Man + ATP
Outputs: Man6P + ADP
Compartment: cytosol
Catalyst: Homologues of hexokinase 3 (LOC_OS01G71320), mannokinase activity (EC 2.7.1.7)
Where:
  Man = D-mannopyranose
  Man6P = D-mannopyranose 6-phosphate(2-)
  Homologues of hexokinase 3 (LOC_OS01G71320) = any of LOC137822461, LOC137810259
Next: step 3, step 2
Leads on, in another pathway, to: mannose-6-phosphate->fructose-6-phosphate (in Mannose degradation)

Step 2: Conversion of F6P to M6P
Inputs: Fru(6)P
Outputs: Man6P
Compartment: cytosol
Catalyst: LOC137827294, mannose-6-phosphate isomerase activity (EC 5.3.1.8)
Where:
  Fru(6)P = beta-D-fructofuranose 6-phosphate(2-)
Follows, from another pathway: Conversion of G6P to F6P (in Ascorbate biosynthesis)
Next: step 3

Step 3: Conversion of M6P to M1P
Inputs: Man6P
Outputs: alpha-D-mannose 1-phosphate
Compartment: cytosol
Catalyst: PMM, phosphomannomutase activity (EC 5.4.2.8)
Leads on, in another pathway, to: Conversion of M1P to GDP-mannose (in Ascorbate biosynthesis)

Members (4): LOC137810259, LOC137822461, LOC137827294, PMM